# Purine metabolism - Corynebacterium choanae
KEGG pathway ccho00230
Organism: Corynebacterium choanae (Prokaryotes > Bacteria > Actinomycetota > Corynebacterium)
The steps and any description are KEGG's general ones. This genome's genes are matched to them by orthology.
Class: Metabolism > Nucleotide metabolism

## De novo purine biosynthesis, PRPP + glutamine => IMP (module M00048, complete in this genome)
1) 5-Phospho-alpha-D-ribose 1-diphosphate + L-Glutamine => 5-Phosphoribosylamine. 5-Phosphoribosylamine + Diphosphate + L-Glutamate <=> L-Glutamine + 5-Phospho-alpha-D-ribose 1-diphosphate + H2O (R01072, EC 2.4.2.14). Catalysed by amidophosphoribosyltransferase: purF (CCHOA_01955).
2) 5-Phosphoribosylamine => 5'-Phosphoribosylglycinamide. ATP + 5-Phosphoribosylamine + Glycine <=> ADP + Orthophosphate + 5'-Phosphoribosylglycinamide (R04144, EC 6.3.4.13). Catalysed by phosphoribosylamine---glycine ligase: purD (CCHOA_01850).
3) 5'-Phosphoribosylglycinamide => 5'-Phosphoribosyl-N-formylglycinamide. 10-Formyltetrahydrofolate + 5'-Phosphoribosylglycinamide <=> Tetrahydrofolate + 5'-Phosphoribosyl-N-formylglycinamide (R04325, EC 2.1.2.2). Catalysed by phosphoribosylglycinamide formyltransferase 1: purN (CCHOA_03290). Alternatively: Formate + ATP + 5'-Phosphoribosylglycinamide <=> ADP + Orthophosphate + 5'-Phosphoribosyl-N-formylglycinamide (R06974, EC 6.3.1.21). Catalysed by phosphoribosylglycinamide formyltransferase 2: purT (CCHOA_01145).
4) 5'-Phosphoribosyl-N-formylglycinamide => 2-(Formamido)-N1-(5'-phosphoribosyl)acetamidine. ATP + 5'-Phosphoribosyl-N-formylglycinamide + L-Glutamine + H2O <=> ADP + Orthophosphate + 2-(Formamido)-N1-(5'-phosphoribosyl)acetamidine + L-Glutamate (R04463, EC 6.3.5.3). Catalysed by phosphoribosylformylglycinamidine synthase subunit PurS: CCHOA_01905; phosphoribosylformylglycinamidine synthase subunit PurQ / glutaminase: purQ (CCHOA_01910); phosphoribosylformylglycinamidine synthase subunit PurL: purL (CCHOA_01915).
5) 2-(Formamido)-N1-(5'-phosphoribosyl)acetamidine => Aminoimidazole ribotide. ATP + 2-(Formamido)-N1-(5'-phosphoribosyl)acetamidine <=> ADP + Orthophosphate + Aminoimidazole ribotide (R04208, EC 6.3.3.1). Catalysed by phosphoribosylformylglycinamidine cyclo-ligase: purM (CCHOA_01960).
6) Aminoimidazole ribotide => 5-Carboxyamino-1-(5-phospho-D-ribosyl)imidazole. ATP + Aminoimidazole ribotide + HCO3- <=> ADP + Orthophosphate + 5-Carboxyamino-1-(5-phospho-D-ribosyl)imidazole (R07404, EC 6.3.4.18). Catalysed by 5-(carboxyamino)imidazole ribonucleotide synthase: purK (CCHOA_02370).
7) 5-Carboxyamino-1-(5-phospho-D-ribosyl)imidazole <=> 1-(5-Phospho-D-ribosyl)-5-amino-4-imidazolecarboxylate (R07405, EC 5.4.99.18). Catalysed by 5-(carboxyamino)imidazole ribonucleotide mutase: purE (CCHOA_02375).
8) 1-(5-Phospho-D-ribosyl)-5-amino-4-imidazolecarboxylate <=> 1-(5'-Phosphoribosyl)-5-amino-4-(N-succinocarboxamide)-imidazole. ATP + 1-(5-Phospho-D-ribosyl)-5-amino-4-imidazolecarboxylate + L-Aspartate <=> ADP + Orthophosphate + 1-(5'-Phosphoribosyl)-5-amino-4-(N-succinocarboxamide)-imidazole (R04591, EC 6.3.2.6). Catalysed by phosphoribosylaminoimidazole-succinocarboxamide synthase: purC (CCHOA_01895).
9) 1-(5'-Phosphoribosyl)-5-amino-4-(N-succinocarboxamide)-imidazole <=> 1-(5'-Phosphoribosyl)-5-amino-4-imidazolecarboxamide. 1-(5'-Phosphoribosyl)-5-amino-4-(N-succinocarboxamide)-imidazole <=> Fumarate + 1-(5'-Phosphoribosyl)-5-amino-4-imidazolecarboxamide (R04559, EC 4.3.2.2). Catalysed by adenylosuccinate lyase: purB (CCHOA_01875).
10) 1-(5'-Phosphoribosyl)-5-amino-4-imidazolecarboxamide => 1-(5'-Phosphoribosyl)-5-formamido-4-imidazolecarboxamide. 10-Formyltetrahydrofolate + 1-(5'-Phosphoribosyl)-5-amino-4-imidazolecarboxamide <=> Tetrahydrofolate + 1-(5'-Phosphoribosyl)-5-formamido-4-imidazolecarboxamide (R04560, EC 2.1.2.3). Catalysed by phosphoribosylaminoimidazolecarboxamide formyltransferase / IMP cyclohydrolase: purH (CCHOA_03300).
11) 1-(5'-Phosphoribosyl)-5-formamido-4-imidazolecarboxamide <=> IMP. IMP + H2O <=> 1-(5'-Phosphoribosyl)-5-formamido-4-imidazolecarboxamide (R01127, EC 3.5.4.10). Catalysed by phosphoribosylaminoimidazolecarboxamide formyltransferase / IMP cyclohydrolase: purH.

## Guanine ribonucleotide biosynthesis, IMP => GDP,GTP (module M00050, complete in this genome)
1) IMP => Xanthosine 5'-phosphate. IMP + NAD+ + H2O <=> Xanthosine 5'-phosphate + NADH + H+ (R01130, EC 1.1.1.205). Catalysed by IMP dehydrogenase: CCHOA_09290, guaB3 (CCHOA_09295).
2) Xanthosine 5'-phosphate => GMP. ATP + Xanthosine 5'-phosphate + Ammonia <=> AMP + Diphosphate + GMP (R01230, EC 6.3.5.2). Catalysed by GMP synthase (glutamine-hydrolysing): guaA1 (CCHOA_06040), guaA2 (CCHOA_09280). Alternatively: ATP + Xanthosine 5'-phosphate + L-Glutamine + H2O <=> AMP + Diphosphate + GMP + L-Glutamate (R01231, EC 6.3.5.2). Catalysed by GMP synthase (glutamine-hydrolysing): guaA1, guaA2.
3) GMP <=> GDP. ATP + GMP <=> ADP + GDP (R00332, EC 2.7.4.8). Catalysed by guanylate kinase: gmk (CCHOA_06270).
4) GDP <=> GTP. ATP + GDP <=> ADP + GTP (R00330, EC 2.7.4.6). Catalysed by nucleoside-diphosphate kinase: ndk (CCHOA_08645).

## Adenine ribonucleotide biosynthesis, IMP => ADP,ATP (module M00049, complete in this genome)
1) IMP => N6-(1,2-Dicarboxyethyl)-AMP. GTP + IMP + L-Aspartate <=> GDP + Orthophosphate + N6-(1,2-Dicarboxyethyl)-AMP (R01135, EC 6.3.4.4). Catalysed by adenylosuccinate synthase: purA (CCHOA_01135).
2) N6-(1,2-Dicarboxyethyl)-AMP => AMP. N6-(1,2-Dicarboxyethyl)-AMP <=> Fumarate + AMP (R01083, EC 4.3.2.2). Catalysed by adenylosuccinate lyase: purB.
3) AMP <=> ADP. ATP + AMP <=> 2 ADP (R00127, EC 2.7.4.3). Catalysed by adenylate kinase: adk (CCHOA_09545).
4) ADP <=> ATP. ATP + NDP <=> ADP + Nucleoside triphosphate (R00331, EC 2.7.4.6). Catalysed by nucleoside-diphosphate kinase: ndk.

## Deoxyribonucleotide biosynthesis, ADP/GDP/CDP/UDP => dATP/dGTP/dCTP/dUTP (module M00053, complete in this genome)
1) ADP => dADP. dADP + Thioredoxin disulfide + H2O <=> Thioredoxin + ADP (R02017, EC 1.17.4.1). Catalysed by ribonucleoside-diphosphate reductase alpha chain: nrdE2 (CCHOA_02270); ribonucleoside-diphosphate reductase beta chain: nrdF2 (CCHOA_09035).
2) dADP <=> dATP. ATP + dADP <=> ADP + dATP (R01137, EC 2.7.4.6). Catalysed by nucleoside-diphosphate kinase: ndk.
3) New starting compound: GDP => dGDP. dGDP + Thioredoxin disulfide + H2O <=> GDP + Thioredoxin (R02019, EC 1.17.4.1). Catalysed by ribonucleoside-diphosphate reductase alpha chain: nrdE2; ribonucleoside-diphosphate reductase beta chain: nrdF2.
4) dGDP <=> dGTP. ATP + dGDP <=> ADP + dGTP (R01857, EC 2.7.4.6). Catalysed by nucleoside-diphosphate kinase: ndk.
5) New starting compound: CDP => dCDP. dCDP + Thioredoxin disulfide + H2O <=> Thioredoxin + CDP (R02024, EC 1.17.4.1). Catalysed by ribonucleoside-diphosphate reductase alpha chain: nrdE2; ribonucleoside-diphosphate reductase beta chain: nrdF2.
6) dCDP => dCTP. ATP + dCDP <=> ADP + dCTP (R02326, EC 2.7.4.6). Catalysed by nucleoside-diphosphate kinase: ndk.
7) New starting compound: UDP => dUDP. dUDP + Thioredoxin disulfide + H2O <=> Thioredoxin + UDP (R02018, EC 1.17.4.1). Catalysed by ribonucleoside-diphosphate reductase alpha chain: nrdE2; ribonucleoside-diphosphate reductase beta chain: nrdF2.
8) dUDP => dUTP. ATP + dUDP <=> ADP + dUTP (R02331, EC 2.7.4.6). Catalysed by nucleoside-diphosphate kinase: ndk.

## Further reactions
- Adenosine => Inosine. Adenosine + H2O <=> Inosine + Ammonia (R01560, EC 3.5.4.4). Catalysed by adenosine deaminase: CCHOA_09080; purine-nucleoside/S-methyl-5'-thioadenosine phosphorylase / adenosine deaminase: yfiH (CCHOA_07760).
- Inosine <=> Hypoxanthine. Inosine + Orthophosphate <=> Hypoxanthine + alpha-D-Ribose 1-phosphate (R01863, EC 2.4.2.1). Catalysed by purine-nucleoside phosphorylase: deoD (CCHOA_10225); purine-nucleoside/S-methyl-5'-thioadenosine phosphorylase / adenosine deaminase: yfiH.
- Guanosine <=> Guanine. Guanosine + Orthophosphate <=> Guanine + alpha-D-Ribose 1-phosphate (R02147, EC 2.4.2.1). Catalysed by purine-nucleoside phosphorylase: deoD; purine-nucleoside/S-methyl-5'-thioadenosine phosphorylase / adenosine deaminase: yfiH.
- D-Ribose 5-phosphate => 5-Phospho-alpha-D-ribose 1-diphosphate. ATP + D-Ribose 5-phosphate <=> AMP + 5-Phospho-alpha-D-ribose 1-diphosphate (R01049, EC 2.7.6.1). Catalysed by ribose-phosphate pyrophosphokinase: prs (CCHOA_03650).
- 1-(5'-Phosphoribosyl)-5-amino-4-imidazolecarboxamide <=> 5-Amino-4-imidazolecarboxyamide. 1-(5'-Phosphoribosyl)-5-amino-4-imidazolecarboxamide + Diphosphate <=> 5-Amino-4-imidazolecarboxyamide + 5-Phospho-alpha-D-ribose 1-diphosphate (R04378, EC 2.4.2.7). Catalysed by adenine phosphoribosyltransferase: apt (CCHOA_06480).
- AMP => Adenine. AMP + H2O <=> Adenine + D-Ribose 5-phosphate (R00182, EC 3.2.2.4). Catalysed by AMP nucleosidase: amn (CCHOA_00070).
- Hypoxanthine => IMP. IMP + Diphosphate <=> Hypoxanthine + 5-Phospho-alpha-D-ribose 1-diphosphate (R01132, EC 2.4.2.8). Catalysed by hypoxanthine phosphoribosyltransferase: hpt (CCHOA_01595).
- Adenine <=> Deoxyadenosine. Deoxyadenosine + Orthophosphate <=> Adenine + 2-Deoxy-D-ribose 1-phosphate (R02557, EC 2.4.2.1). Catalysed by purine-nucleoside phosphorylase: deoD.
- dAMP <=> dADP. ATP + dAMP <=> ADP + dADP (R01547, EC 2.7.4.3). Catalysed by adenylate kinase: adk.
- Deoxyadenosine => Deoxyinosine. Deoxyadenosine + H2O <=> Deoxyinosine + Ammonia (R02556, EC 3.5.4.4). Catalysed by adenosine deaminase: CCHOA_09080.
- Deoxyinosine <=> Hypoxanthine. Deoxyinosine + Orthophosphate <=> Hypoxanthine + 2-Deoxy-D-ribose 1-phosphate (R02748, EC 2.4.2.1). Catalysed by purine-nucleoside phosphorylase: deoD.
- AMP <=> Adenine. AMP + Diphosphate <=> Adenine + 5-Phospho-alpha-D-ribose 1-diphosphate (R00190, EC 2.4.2.7). Catalysed by adenine phosphoribosyltransferase: apt.
- Adenosine <=> Adenine. Adenosine + Orthophosphate <=> Adenine + alpha-D-Ribose 1-phosphate (R01561, EC 2.4.2.1). Catalysed by purine-nucleoside phosphorylase: deoD; purine-nucleoside/S-methyl-5'-thioadenosine phosphorylase / adenosine deaminase: yfiH.
- Xanthine => Xanthosine 5'-phosphate. Xanthosine 5'-phosphate + Diphosphate <=> Xanthine + 5-Phospho-alpha-D-ribose 1-diphosphate (R02142, EC 2.4.2.8). Catalysed by hypoxanthine phosphoribosyltransferase: hpt.
- Xanthosine <=> Xanthine. Xanthosine + Orthophosphate <=> Xanthine + alpha-D-Ribose 1-phosphate (R02297, EC 2.4.2.1). Catalysed by purine-nucleoside phosphorylase: deoD.
- ADP => P1,P4-Bis(5'-adenosyl)tetraphosphate. ADP + ATP <=> Orthophosphate + P1,P4-Bis(5'-adenosyl)tetraphosphate (R00126, EC 2.7.7.53). Catalysed by ATP adenylyltransferase: CCHOA_06570.
- ATP => 3',5'-Cyclic AMP. ATP <=> 3',5'-Cyclic AMP + Diphosphate (R00089, EC 4.6.1.1). Catalysed by adenylate cyclase: cyaB (CCHOA_10820).
- GMP => IMP. IMP + Ammonia + NADP+ <=> GMP + NADPH + H+ (R01134, EC 1.7.1.7). Catalysed by GMP reductase: guaB2 (CCHOA_07640).
- Guanine => GMP. GMP + Diphosphate <=> Guanine + 5-Phospho-alpha-D-ribose 1-diphosphate (R01229, EC 2.4.2.8). Catalysed by hypoxanthine phosphoribosyltransferase: hpt.
- dGTP => dGMP. dGTP + H2O <=> dGMP + Diphosphate (R01855, EC 3.6.1.-). Catalysed by XTP/dITP diphosphohydrolase: rdgB (CCHOA_08920).
- dGMP <=> dGDP. ATP + dGMP <=> ADP + dGDP (R02090, EC 2.7.4.8). Catalysed by guanylate kinase: gmk.
- N6-Succino-2-amino-2'-deoxyadenylate => dZMP. N6-Succino-2-amino-2'-deoxyadenylate <=> dZMP + Fumarate (R12851, EC 4.3.2.2). Catalysed by adenylosuccinate lyase: purB.
- dZMP => dZDP. dZMP + ATP <=> dZDP + ADP (R12852, EC 2.7.4.8). Catalysed by guanylate kinase: gmk.
- dZDP => dZTP. dZDP + ATP <=> dZTP + ADP (R12853, EC 2.7.4.6). Catalysed by nucleoside-diphosphate kinase: ndk.
- Deoxyguanosine <=> Guanine. Deoxyguanosine + Orthophosphate <=> Guanine + 2-Deoxy-D-ribose 1-phosphate (R01969, EC 2.4.2.1). Catalysed by purine-nucleoside phosphorylase: deoD.
- dGTP => Deoxyguanosine. dGTP + H2O <=> Deoxyguanosine + Triphosphate (R01856, EC 3.1.5.1). Catalysed by dGTPase: dgt (CCHOA_08300).
- GTP => Guanosine 3'-diphosphate 5'-triphosphate. ATP + GTP <=> AMP + Guanosine 3'-diphosphate 5'-triphosphate (R00429, EC 2.7.6.5). Catalysed by GTP diphosphokinase / guanosine-3',5'-bis(diphosphate) 3'-diphosphatase: relA (CCHOA_06470).
- Guanosine 3'-diphosphate 5'-triphosphate <=> Guanosine 3',5'-bis(diphosphate). Guanosine 3'-diphosphate 5'-triphosphate + H2O <=> Guanosine 3',5'-bis(diphosphate) + Orthophosphate (R03409, EC 3.6.1.11, 3.6.1.40). Catalysed by exopolyphosphatase / guanosine-5'-triphosphate,3'-diphosphate pyrophosphatase: gppA1 (CCHOA_03710), gppA2 (CCHOA_10550).
- Guanosine 3',5'-bis(diphosphate) <=> GDP. Guanosine 3',5'-bis(diphosphate) + H2O <=> GDP + Diphosphate (R00336, EC 3.1.7.2). Catalysed by GTP diphosphokinase / guanosine-3',5'-bis(diphosphate) 3'-diphosphatase: relA.
- GTP => 3',5'-Cyclic GMP. GTP <=> 3',5'-Cyclic GMP + Diphosphate (R00434, EC 4.6.1.1). Catalysed by adenylate cyclase: cyaB.
- IDP <=> ITP. ATP + IDP <=> ADP + ITP (R00722, EC 2.7.4.6). Catalysed by nucleoside-diphosphate kinase: ndk.
- ITP => IMP. ITP + H2O <=> IMP + Diphosphate (R00720, EC 3.6.1.66). Catalysed by XTP/dITP diphosphohydrolase: rdgB.
- alpha-D-Ribose 1-phosphate <=> D-Ribose 5-phosphate (R01057, EC 5.4.2.2). Catalysed by phosphoglucomutase: pgm (CCHOA_02185).
- XTP => Xanthosine 5'-phosphate. XTP + H2O <=> Xanthosine 5'-phosphate + Diphosphate (R02720, EC 3.6.1.66). Catalysed by XTP/dITP diphosphohydrolase: rdgB.
- dIDP <=> dITP. ATP + dIDP <=> ADP + dITP (R03530, EC 2.7.4.6). Catalysed by nucleoside-diphosphate kinase: ndk.
- dITP => 2'-Deoxyinosine 5'-phosphate. dITP + H2O <=> 2'-Deoxyinosine 5'-phosphate + Diphosphate (R03531, EC 3.6.1.66). Catalysed by XTP/dITP diphosphohydrolase: rdgB.
- Adenylyl sulfate => P1,P4-Bis(5'-adenosyl)tetraphosphate. Adenylyl sulfate + ATP <=> Sulfate + P1,P4-Bis(5'-adenosyl)tetraphosphate (R01618, EC 2.7.7.53). Catalysed by ATP adenylyltransferase: CCHOA_06570.

## Modules complete in this genome
- De novo purine biosynthesis, PRPP + glutamine => IMP (M00048)
- Adenine ribonucleotide biosynthesis, IMP => ADP,ATP (M00049)
- Guanine ribonucleotide biosynthesis, IMP => GDP,GTP (M00050)
- Deoxyribonucleotide biosynthesis, ADP/GDP/CDP/UDP => dATP/dGTP/dCTP/dUTP (M00053)
- PRPP biosynthesis, ribose-5P => PRPP (M00005)
